Organism: Olea europaea
Source: MapMan bin assignment (PLAZA 5.0)

Genes assigned to this bin (30):
Oeu002200.1, Oeu002296.1, Oeu003237.1, Oeu003241.1, Oeu004329.1, Oeu009801.1, Oeu011366.1, Oeu011369.1, Oeu012218.1, Oeu013458.1, Oeu015151.1, Oeu020278.1, Oeu022740.1, Oeu027217.1, Oeu031311.1, Oeu038313.1, Oeu039905.1, Oeu043114.1, Oeu043144.1, Oeu049749.2, Oeu050399.1, Oeu053483.1, Oeu054428.1, Oeu058748.4, Oeu060438.1,
Oeu060443.1, Oeu063618.2, Oeu064872.1, Oeu064873.1, Oeu064874.1

MapMan bin: Protein modification > phosphorylation > CAMK protein kinase superfamily > SNF1-related protein kinase (SnRK3)
Identifier: 18.4.5.3
Parent bin: Protein modification > phosphorylation > CAMK protein kinase superfamily
